MapMan bin: Protein translocation > chloroplast > inner envelope TIC translocation system > regulatory factor (Tic22)
Species: Chenopodium quinoa
Database: MapMan bin assignment (MapMan store resource 546)
Identifier: 23.1.3.6
Parent bin: Protein translocation > chloroplast > inner envelope TIC translocation system

Genes assigned to this bin (4):
- aur62018534-ra
- aur62036810-ra
- aur62020883-ra
- aur62039898-ra
